GDP-L-fucose biosynthesis via de novo pathway in Pontibacillus marinus BH030004 = DSM 16465

Class: Nucleotide-sugar biosynthesis. Proteins placed by automatic annotation (unreviewed entries).

Sub-pathway: GDP-L-fucose from GDP-alpha-D-mannose
Step 2 of 2: GDP-L-fucose synthase (EC 1.1.1.271). Genes: fcl (N783_13530, A0A0A5GIH7)
  GDP-beta-L-fucose + NADP(+) = GDP-4-dehydro-alpha-D-rhamnose + NADPH + H(+) [RHEA:18885]
